Protoporphyrin-IX biosynthesis in Paraburkholderia xenovorans LB400

Class: Porphyrin-containing compound metabolism. Proteins placed by automatic annotation (unreviewed entries).

Sub-pathway: coproporphyrinogen-III from 5-aminolevulinate
Step 1 of 4: porphobilinogen synthase (EC 4.2.1.24). Genes: Bxe_A0344 (Q13TK0)
  2 5-aminolevulinate = porphobilinogen + 2 H2O + H(+) [RHEA:24064]
Step 2 of 4: hydroxymethylbilane synthase (EC 2.5.1.61). Genes: Bxe_A3411 (Q143B5)
  4 porphobilinogen + H2O = hydroxymethylbilane + 4 NH4(+) [RHEA:13185]

Sub-pathway: protoporphyrinogen-IX from coproporphyrinogen-III (AdoMet route)
Step 1 of 1: coproporphyrinogen dehydrogenase (EC 1.3.98.3). Genes: Bxe_A0855 (Q13V10)
  coproporphyrinogen III + 2 S-adenosyl-L-methionine = protoporphyrinogen IX + 2 5'-deoxyadenosine + 2 L-methionine + 2 CO2 [RHEA:15425]

Sub-pathway: protoporphyrin-IX from protoporphyrinogen-IX
Step 1 of 1. Genes: Bxe_A0580 (Q13U86)
  protoporphyrinogen IX + 3 A = protoporphyrin IX + 3 AH2 [RHEA:62000]
